L-methionine biosynthesis via salvage pathway in Neisseria weaveri

Class: Amino-acid biosynthesis. Proteins placed by automatic annotation (unreviewed entries).

Sub-pathway: S-methyl-5-thio-alpha-D-ribose 1-phosphate from S-methyl-5'-thioadenosine (hydrolase route)
Step 1 of 2: adenosylhomocysteine nucleosidase (EC 3.2.2.9); methylthioadenosine nucleosidase (EC 3.2.2.16). Genes: mtnN (NCTC12742_02095, A0A448VQU7)
  S-methyl-5'-thioadenosine + H2O = 5-(methylsulfanyl)-D-ribose + adenine [RHEA:13617]
  5'-deoxyadenosine + H2O = 5-deoxy-D-ribose + adenine [RHEA:29859]
  S-adenosyl-L-homocysteine + H2O = S-(5-deoxy-D-ribos-5-yl)-L-homocysteine + adenine [RHEA:17805]
